Organism: Saccharum spontaneum
Source: MapMan bin assignment (PLAZA 5.0)

Genes assigned to this bin (3):
- Sspon.03G0004930-1A
- Sspon.03G0031540-1B
- Sspon.03G0031540-2C

MapMan bin: Vesicle trafficking > post-Golgi trafficking > target membrane fusion > membrane fusion complexes > Qb-type SNARE components > VTI-group component
Identifier: 22.3.5.1.2.1
Parent bin: Vesicle trafficking > post-Golgi trafficking > target membrane fusion > membrane fusion complexes > Qb-type SNARE components
